One subsystem of AGORA2 Lactobacillus parabuchneri FAM21829, a genome-scale metabolic model of Lactobacillus parabuchneri FAM21829, version 2.01: 11 reactions and 13 genes.
Reactions are grouped by the subsystem they have in other AGORA2 strains.

1. adenylsuccinate lyase, EC 4.3.2.2
   N6-(1,2-Dicarboxyethyl)-AMP <-> AMP + Fumarate  (cytoplasm)
   Genes: FAM21829_RS01510
   Rhea 16856; KEGG R01083; MetaNetX MNXR95493

2. adenylosuccinate lyase, EC 4.3.2.2
   (S)-2-[5-Amino-1-(5-phospho-D-ribosyl)imidazole-4-carboxamido]succinate <-> 5-Amino-1-(5-Phospho-D-ribosyl)imidazole-4-carboxamide + Fumarate  (cytoplasm)
   Genes: FAM21829_RS01510
   MetaNetX MNXR95494

3. Phosphoribosylaminoimidazolecarboxamide Formyltransferase, EC 2.1.2.3
   10-Formyltetrahydrofolate + 5-Amino-1-(5-Phospho-D-ribosyl)imidazole-4-carboxamide <-> 5-Formamido-1-(5-phospho-D-ribosyl)imidazole-4-carboxamide + 5,6,7,8-Tetrahydrofolate  (cytoplasm)
   Genes: FAM21829_RS02150 and FAM21829_RS02150
   Rhea 22195; KEGG R04560; MetaNetX MNXR95639

4. IMP Cyclohydrolase, EC 2.1.2.3, 3.5.4.10
   H2O + IMP <-> 5-Formamido-1-(5-phospho-D-ribosyl)imidazole-4-carboxamide  (cytoplasm)
   Genes: FAM21829_RS02150 and FAM21829_RS02150
   Rhea 18448; KEGG R01127; MetaNetX MNXR100783

5. Glutamine Phosphoribosyldiphosphate Amidotransferase, EC 2.4.2.14
   L-glutamine + H2O + 5-Phospho-alpha-D-ribose 1-diphosphate -> L-glutamate + Diphosphate + 5-Phospho-beta-D-ribosylamine  (cytoplasm)
   Genes: FAM21829_RS02165
   Rhea 14908; KEGG R01072; MetaNetX MNXR100287

6. phosphoribosylglycinamide synthetase, EC 6.3.4.13
   ATP + Glycine + 5-Phospho-beta-D-ribosylamine -> ADP + N1-(5-Phospho-D-ribosyl)glycinamide + H+ + phosphate  (cytoplasm)
   Genes: FAM21829_RS02145
   MetaNetX MNXR69784

7. phosphoribosylglycinamide formyltransferase, irreversible, EC 2.1.2.2
   10-Formyltetrahydrofolate + N1-(5-Phospho-D-ribosyl)glycinamide -> N2-Formyl-N1-(5-phospho-D-ribosyl)glycinamide + H+ + 5,6,7,8-Tetrahydrofolate  (cytoplasm)
   Genes: FAM21829_RS02155
   MetaNetX MNXR2551

8. Phosphoribosylformylglycinamidine Synthase, EC 6.3.5.3
   ATP + N2-Formyl-N1-(5-phospho-D-ribosyl)glycinamide + L-glutamine + H2O -> ADP + 2-(Formamido)-N1-(5-phospho-D-ribosyl)acetamidine + L-glutamate + H+ + phosphate  (cytoplasm)
   Genes: FAM21829_RS02180 and FAM21829_RS02170 and FAM21829_RS02175
   MetaNetX MNXR103165

9. phosphoribosylaminoimidazole synthase, EC 6.3.3.1
   ATP + 2-(Formamido)-N1-(5-phospho-D-ribosyl)acetamidine -> ADP + 5-amino-1-(5-phospho-D-ribosyl)imidazole + 2 H+ + phosphate  (cytoplasm)
   Genes: FAM21829_RS02160
   MetaNetX MNXR103157

10. Phosphoribosylaminoimidazole carboxylase, EC 4.1.1.21
   5-amino-1-(5-phospho-D-ribosyl)imidazole + ATP + Bicarbonate -> 5-amino-1-(5-phospho-D-ribosyl)imidazole-4-carboxylate + ADP + H+ + phosphate  (cytoplasm)
   Genes: FAM21829_RS02195 and (FAM21829_RS02190 or FAM21829_RS07535)
   MetaNetX MNXR79878

11. phosphoribosylaminoimidazolesuccinocarboxamide synthase, EC 6.3.2.6
   5-amino-1-(5-phospho-D-ribosyl)imidazole-4-carboxylate + L-aspartate + ATP -> (S)-2-[5-Amino-1-(5-phospho-D-ribosyl)imidazole-4-carboxamido]succinate + ADP + H+ + phosphate  (cytoplasm)
   Genes: FAM21829_RS02185
   MetaNetX MNXR103158

Genes: FAM21829_RS01510, FAM21829_RS02150, FAM21829_RS02195, FAM21829_RS02190, FAM21829_RS07535, FAM21829_RS02155, FAM21829_RS02165, FAM21829_RS02145, FAM21829_RS02160, FAM21829_RS02185, FAM21829_RS02180, FAM21829_RS02170, FAM21829_RS02175

Subsystem: Purine synthesis